One subsystem of AGORA2 Dorea longicatena ERR1022309, a genome-scale metabolic model of Dorea longicatena ERR1022309, version 2.01: 4 reactions and 2 genes.

- 4-Aminobutanal + H2O + NAD+ -> 4-Aminobutanoate + 2 H+ + NADH in the cytosol. Aminobutyraldehyde Dehydrogenase (EC 1.2.1.-, 1.2.1.19, 1.2.1.3), encoded by ERR1022309.contigs.RAST.CDS.1247. Rhea 19108; KEGG R02549; MetaNetX MNXR95191.
- 4-Aminobutanal + H2O + NADP+ <-> 4-Aminobutanoate + 2 H+ + NADPH in the cytosol. 4-Aminobutyraldehyde:nad[c]+ oxidoreductase (EC 1.2.1.3), encoded by ERR1022309.contigs.RAST.CDS.1247. MetaNetX MNXR14923.
- L-aspartate + H+ -> beta-alanine + CO2 in the cytosol. Aspartate 1-Decarboxylase (EC 4.1.1.11, 4.1.1.15), encoded by ERR1022309.contigs.RAST.CDS.1748. Rhea 19500; KEGG R00489; MetaNetX MNXR96077.
- beta-Aminopropion aldehyde + H2O + NAD+ -> beta-alanine + 2 H+ + NADH in the cytosol. Beta-Aminopropion Aldehyde:NAD+ Oxidoreductase, encoded by ERR1022309.contigs.RAST.CDS.1247. MetaNetX MNXR95891.

Subsystem: Beta-alanine metabolism